S-adenosyl-L-methionine biosynthesis

Organism: Dianthus caryophyllus
Source: CarnationCyc enzyme list, placed on PMN pathways by enzyme name (computationally predicted pathway/genome database)

Steps:
1. ATP + L-methionine + H2O => S-adenosyl-L-methionine + phosphate + diphosphate (EC 2.5.1.6; S-ADENMETSYN-RXN)
   enzyme: methionine adenosyltransferase, encoded by DCA1816, DCA1817, DCA21827

Genes (3): DCA1816, DCA1817, DCA21827

Identifier: SAM-PWY
Synonyms: S-adenosylmethionine biosynthesis
Pathway class: S-adenosyl-L-methionine Biosynthesis
Part of: L-methionine salvage cycle I (bacteria and plants); L-methionine salvage cycle II (plants)
Linked pathways: L-methionine -> L-methionine biosynthesis I
Evidence in the reference record: experimental

Summary (from the reference record of this pathway):
The biosynthesis of S-adenosylmethionine (SAM), an important methyl donor, is from methionine. The condensation of methionine and ATP results in a positively charged and thus active sulfonium ion in SAM, and consequently the bounded methyl group can be easily transferred to methyl acceptors.
